L-isoleucine biosynthesis in Pseudoselenomonas caprae

Class: Amino-acid biosynthesis. Proteins placed by automatic annotation (unreviewed entries).

Sub-pathway: 2-oxobutanoate from L-threonine
Step 1 of 1: threonine ammonia-lyase (EC 4.3.1.19). Genes: FZ041_10060 (A0A5D6WIX8)
  L-threonine = 2-oxobutanoate + NH4(+) [RHEA:22108]

Sub-pathway: L-isoleucine from 2-oxobutanoate
Step 1 of 4: acetolactate synthase (EC 2.2.1.6). Genes: ilvB (FZ041_11895, A0A5D6WFG1), ilvN (FZ041_11870, A0A5D6WGX3), ilvN (FZ041_01020, A0A5D6WV27), ilvB (FZ041_01015, A0A5D6WXY3)
  2 pyruvate + H(+) = (2S)-2-acetolactate + CO2 [RHEA:25249]
Step 2 of 4: ketol-acid reductoisomerase (NADP(+)) (EC 1.1.1.86); ketol-acid reductoisomerase [NAD(P)(+)] (EC 1.1.1.383). Genes: ilvC (FZ041_11875, A0A5D6WHQ7)
  (2R)-2,3-dihydroxy-3-methylbutanoate + NADP(+) = (2S)-2-acetolactate + NADPH + H(+) [RHEA:22068]
  (2R,3R)-2,3-dihydroxy-3-methylpentanoate + NADP(+) = (S)-2-ethyl-2-hydroxy-3-oxobutanoate + NADPH + H(+) [RHEA:13493]
Step 3 of 4: dihydroxy-acid dehydratase (EC 4.2.1.9). Genes: ilvD (FZ041_04655, A0A5D6WTB3)
  (2R,3R)-2,3-dihydroxy-3-methylpentanoate = (S)-3-methyl-2-oxopentanoate + H2O [RHEA:27694]
  (2R)-2,3-dihydroxy-3-methylbutanoate = 3-methyl-2-oxobutanoate + H2O [RHEA:24809]
Step 4 of 4: branched-chain-amino-acid transaminase (EC 2.6.1.42). Genes: FZ041_11435 (A0A5D6WH84)
  L-leucine + 2-oxoglutarate = 4-methyl-2-oxopentanoate + L-glutamate [RHEA:18321]
  L-valine + 2-oxoglutarate = 3-methyl-2-oxobutanoate + L-glutamate [RHEA:24813]
  L-isoleucine + 2-oxoglutarate = (S)-3-methyl-2-oxopentanoate + L-glutamate [RHEA:24801]
Step 4 of 4: branched-chain-amino-acid transaminase (EC 2.6.1.42). Genes: ilvE (FZ041_06130, A0A5D6WPT4)
  L-isoleucine + 2-oxoglutarate = (S)-3-methyl-2-oxopentanoate + L-glutamate [RHEA:24801]
  L-leucine + 2-oxoglutarate = 4-methyl-2-oxopentanoate + L-glutamate [RHEA:18321]
  L-valine + 2-oxoglutarate = 3-methyl-2-oxobutanoate + L-glutamate [RHEA:24813]
